Clusters of the STRING functional association network
Organism: Juglans regia

1-aminocyclopropane-1-carboxylate metabolic process, and 1-aminocyclopropane-1-carboxylate oxidase activity: LOC108984687, LOC108989033, LOC109007326, LOC109013607, LOC109015492, LOC109020612
Mixed, incl. Spermine catabolic process, and Aliphatic-amine oxidase activity: LOC108979066, LOC108981457, LOC108983652, LOC108986489, LOC108986807, LOC108986969, LOC108988145, LOC108988332, LOC108989738, LOC108993577, LOC108997833, LOC108998948, LOC108999463, LOC109005849, LOC109005851, LOC109006541, LOC109009595, LOC109010094, LOC109011198, LOC109019503, LOC109019840, LOC109021608
Spermine catabolic process, and Copper amine oxidase: LOC108981457, LOC108983652, LOC108986807, LOC108988145, LOC108988332, LOC108989738, LOC108993577, LOC108997833, LOC109009595, LOC109010094
Spermine:oxygen oxidoreductase (spermidine-forming) activity: LOC108988145, LOC108993577, LOC108997833, LOC109009595, LOC109010094
Putrescine biosynthetic process from arginine, and Regulation of isopentenyl diphosphate biosynthetic process, methylerythritol 4-phosphate pathway: LOC108979066, LOC108986489, LOC108986969, LOC108998948, LOC109006541, LOC109019840, LOC109021608
Betalain biosynthesis, and Isoquinoline alkaloid biosynthesis: LOC108979082, LOC108979139, LOC108982340, LOC108984468, LOC108986255, LOC108986911, LOC108989416, LOC108990273, LOC109003088, LOC109003845, LOC109005850, LOC109007998, LOC109007996, LOC109008904, LOC109009407, LOC109011099, LOC109011101, LOC109013656, LOC109017789, LOC109020052, LOC109020549, LOC109020781
Betalain biosynthesis, and Alliinase, C-terminal: LOC108979082, LOC108982340, LOC108984468, LOC108986255, LOC108986911, LOC108989416, LOC108990273, LOC109003845, LOC109008904, LOC109011099, LOC109020052, LOC109020549
Alliinase, C-terminal, and Betalain biosynthesis: LOC108979082, LOC108984468, LOC108990273, LOC109003845, LOC109020052
Isoquinoline alkaloid biosynthesis, and Tautomerase/MIF superfamily: LOC108979139, LOC109003088, LOC109005850, LOC109007998, LOC109007996, LOC109009407, LOC109011101, LOC109013656, LOC109017789, LOC109020781
Polyphenol oxidase, and Copper amine oxidase: LOC108979139, LOC109005850, LOC109007996, LOC109011101, LOC109020781
Mixed, incl. Riboflavin metabolism, and Nicotinate and nicotinamide metabolism: LOC108979046, LOC108979476, LOC108979941, LOC108980214, LOC108980216, LOC108980620, LOC108981116, LOC108981159, LOC108983386, LOC108983526, LOC108983756, LOC108984369, LOC108984685, LOC108985344, LOC108987191, LOC108987192, LOC108988527, LOC108988529, LOC108989122, LOC108990987, LOC108991326, LOC108993093, LOC108994490, LOC108994502, LOC108994659, LOC108994906, LOC108996400, LOC108998844, LOC108999562, LOC109000501, LOC109002069, LOC109002070, LOC109003091, LOC109004250, LOC109004334, LOC109005035, LOC109005323, LOC109005664, LOC109005929, LOC109006261, LOC109006806, LOC109007357, LOC109007765, LOC109009093, LOC109009305, LOC109009474, LOC109009725, LOC109011135, LOC109011807, LOC109011950, LOC109012342, LOC109013009, LOC109013008, LOC109014876, LOC109015465, LOC109015649, LOC109019624, LOC109020448, LOC109022126
Riboflavin metabolism, and Deaminase activity: LOC108979476, LOC108979941, LOC108980214, LOC108980216, LOC108981159, LOC108983526, LOC108983756, LOC108984369, LOC108987191, LOC108987192, LOC108988527, LOC108989122, LOC108990987, LOC108991326, LOC108993093, LOC108994906, LOC108996400, LOC108998844, LOC108999562, LOC109003091, LOC109004250, LOC109004334, LOC109005035, LOC109005664, LOC109005929, LOC109006806, LOC109007357, LOC109009305, LOC109009474, LOC109011135, LOC109011950, LOC109012342, LOC109013009, LOC109013008, LOC109014876, LOC109015465, LOC109015649, LOC109019624, LOC109020448
Mixed, incl. Adenosine deaminase activity, and Inosine metabolic process: LOC108979476, LOC108979941, LOC108984369, LOC108994906, LOC108998844, LOC109003091, LOC109004334, LOC109005035, LOC109005664, LOC109005929, LOC109009305, LOC109012342, LOC109013008, LOC109015465, LOC109015649, LOC109020448
Adenosine deaminase activity, and Inosine nucleosidase activity: LOC108979476, LOC108979941, LOC108998844, LOC109003091, LOC109004334, LOC109005035, LOC109005664, LOC109009305, LOC109012342, LOC109015465, LOC109020448
Adenosine deaminase activity, and SnoaL-like domain: LOC108979476, LOC108998844, LOC109003091, LOC109005664, LOC109009305, LOC109012342
Riboflavin metabolism: LOC108980214, LOC108980216, LOC108981159, LOC108983526, LOC108987191, LOC108987192, LOC108988527, LOC108989122, LOC108990987, LOC108991326, LOC108993093, LOC108996400, LOC109004250, LOC109007357, LOC109009474, LOC109011135, LOC109011950, LOC109014876, LOC109019624
Riboflavin metabolic process: LOC108983526, LOC108990987, LOC108996400, LOC109004250, LOC109007357, LOC109009474, LOC109011135, LOC109019624
FMN adenylyltransferase activity, and Riboflavin metabolism: LOC108981159, LOC108988527, LOC108989122, LOC108993093, LOC109011950
Nicotinate and nicotinamide metabolism: LOC108979046, LOC108980620, LOC108983386, LOC108984685, LOC108985344, LOC108988529, LOC108994490, LOC108994502, LOC108994659, LOC109002069, LOC109002070, LOC109005323, LOC109006261, LOC109009093, LOC109009725, LOC109011807, LOC109022126
Nicotinate and nicotinamide metabolism: LOC108983386, LOC108984685, LOC108985344, LOC108994490, LOC108994659, LOC109002069, LOC109005323, LOC109006261, LOC109009725, LOC109011807, LOC109022126
ATP-NAD kinase N-terminal domain, and NAD/GMP synthase: LOC108984685, LOC109002069, LOC109006261, LOC109011807, LOC109022126
Nicotinate phosphoribosyltransferase-like, C-terminal, and NAD+ synthase (glutamine-hydrolyzing) activity: LOC108980620, LOC108988529, LOC108994502, LOC109002070, LOC109009093
Coenzyme A biosynthetic process, and Pantothenate metabolic process: LOC108981207, LOC108982557, LOC108984096, LOC108986785, LOC108991272, LOC108991706, LOC108994021, LOC108996027, LOC108998105, LOC109012450, LOC109013665, LOC109013681, LOC109021340
Coenzyme A biosynthetic process: LOC108982557, LOC108984096, LOC108986785, LOC108994021, LOC109012450, LOC109013681, LOC109021340
HAD-superfamily hydrolase, subfamily IA, REG-2-like, capping domain superfamily, and AMMECR1 domain: LOC108979492, LOC108980528, LOC108982063, LOC108985046, LOC108985735, LOC108990427, LOC108992221, LOC109002157, LOC109006904, LOC109009241
AMMECR1 domain, and HAD-superfamily hydrolase, subfamily IA, REG-2-like: LOC108985046, LOC108985735, LOC108992221, LOC109002157, LOC109006904
5-deoxynucleotidase activity, and HAD-hyrolase-like: LOC108989603, LOC108996508, LOC109000716, LOC109003814, LOC109014555
Mixed, incl. Permease family, and cytochrome-b5 reductase activity, acting on NAD(P)H: LOC108979205, LOC108980700, LOC108980981, LOC108981377, LOC108983065, LOC108984015, LOC108985206, LOC108985263, LOC108985447, LOC108985479, LOC108987118, LOC108987249, LOC108987589, LOC108988520, LOC108989512, LOC108989585, LOC108989970, LOC108990755, LOC108991130, LOC108991181, LOC108991604, LOC108991922, LOC108992308, LOC108993167, LOC108993229, LOC108993942, LOC108994715, LOC108995314, LOC108995725, LOC108998649, LOC108999229, LOC109000380, LOC109000575, LOC109000588, LOC109000682, LOC109001180, LOC109004793, LOC109006027, LOC109006259, LOC109007334, LOC109007432, LOC109007551, LOC109007957, LOC109010300, LOC109010410, LOC109011277, LOC109011773, LOC109012235, LOC109012511, LOC109014012, LOC109014390, LOC109014586, LOC109015125, LOC109016321, LOC109017075, LOC109018278, LOC109018761, LOC109020886, LOC109020909, LOC109021652
Mixed, incl. cytochrome-b5 reductase activity, acting on NAD(P)H, and Permease family: LOC108979205, LOC108980700, LOC108983065, LOC108984015, LOC108985206, LOC108985447, LOC108985479, LOC108987118, LOC108987249, LOC108987589, LOC108988520, LOC108989512, LOC108989585, LOC108990755, LOC108991130, LOC108991181, LOC108991604, LOC108993167, LOC108993229, LOC108993942, LOC108994715, LOC108995314, LOC108995725, LOC108998649, LOC108999229, LOC109000380, LOC109000575, LOC109000588, LOC109001180, LOC109004793, LOC109006027, LOC109006259, LOC109007334, LOC109007432, LOC109007551, LOC109007957, LOC109010410, LOC109011277, LOC109012235, LOC109012511, LOC109014012, LOC109014390, LOC109014586, LOC109016321, LOC109017075, LOC109018278, LOC109018761, LOC109020886, LOC109020909, LOC109021652
Mixed, incl. Permease family, and Uracil catabolic process: LOC108979205, LOC108980700, LOC108983065, LOC108984015, LOC108985206, LOC108985447, LOC108985479, LOC108987589, LOC108988520, LOC108989512, LOC108990755, LOC108991130, LOC108991181, LOC108993229, LOC108994715, LOC108995314, LOC108995725, LOC108999229, LOC109000380, LOC109000575, LOC109000588, LOC109004793, LOC109007334, LOC109007957, LOC109011277, LOC109012235, LOC109012511, LOC109014586, LOC109016321, LOC109018761, LOC109020909, LOC109021652
Mixed, incl. cytochrome-b5 reductase activity, acting on NAD(P)H, and Uracil catabolic process: LOC108979205, LOC108980700, LOC108983065, LOC108984015, LOC108985206, LOC108985479, LOC108987589, LOC108988520, LOC108989512, LOC108990755, LOC108991130, LOC108993229, LOC108994715, LOC108995725, LOC108999229, LOC109000380, LOC109000575, LOC109000588, LOC109007334, LOC109007957, LOC109011277, LOC109012235, LOC109012511, LOC109016321, LOC109018761, LOC109020909, LOC109021652
Mixed, incl. Uracil catabolic process, and cytochrome-b5 reductase activity, acting on NAD(P)H: LOC108979205, LOC108980700, LOC108983065, LOC108984015, LOC108985206, LOC108985479, LOC108987589, LOC108988520, LOC108989512, LOC108990755, LOC108991130, LOC108993229, LOC108994715, LOC108995725, LOC109000575, LOC109000588, LOC109007334, LOC109007957, LOC109012511, LOC109016321, LOC109020909, LOC109021652
Mixed, incl. Uracil catabolic process, and De novo UMP biosynthetic process: LOC108979205, LOC108980700, LOC108983065, LOC108985206, LOC108985479, LOC108987589, LOC108988520, LOC108989512, LOC108990755, LOC108993229, LOC108995725, LOC109000575, LOC109000588, LOC109007334, LOC109016321, LOC109020909, LOC109021652
Uracil catabolic process, and Pyrimidine biosynthesis: LOC108980700, LOC108983065, LOC108985206, LOC108987589, LOC108988520, LOC108990755, LOC108993229, LOC108995725, LOC109000588, LOC109007334
Uracil catabolic process: LOC108983065, LOC108993229, LOC108995725, LOC109000588, LOC109007334
Cytochrome b5, heme-binding site, and NADH:cytochrome b5 reductase-like: LOC108987249, LOC108989585, LOC108991604, LOC108993167, LOC108998649, LOC109001180, LOC109006027, LOC109006259, LOC109007432, LOC109007551, LOC109010410, LOC109014012, LOC109014390, LOC109017075, LOC109018278, LOC109020886
NADH:cytochrome b5 reductase-like, and Cytochrome b5, heme-binding site: LOC108989585, LOC108991604, LOC108998649, LOC109006027, LOC109006259, LOC109007432, LOC109007551, LOC109014012, LOC109014390, LOC109018278, LOC109020886
NADH:cytochrome b5 reductase-like, and Alkane biosynthetic process: LOC108991604, LOC109006027, LOC109007432, LOC109007551, LOC109018278, LOC109020886
NADH:cytochrome b5 reductase-like, and Cytochrome b5, heme-binding site: LOC108989585, LOC108998649, LOC109006259, LOC109014012, LOC109014390
Adenine transport: LOC108985263, LOC108989970, LOC108991922, LOC109000682, LOC109010300, LOC109011773
